Organism: Microbulbifer donghaiensis. Proteins placed by automatic annotation (unreviewed entries).

Sub-pathway: GDP-alpha-D-mannose from alpha-D-mannose 1-phosphate (GTP route)
Step 1 of 1: mannose-1-phosphate guanylyltransferase (EC 2.7.7.13). Genes: SAMN04487965_3483 (A0A1M5HTD4)
  alpha-D-mannose 1-phosphate + GTP + H(+) = GDP-alpha-D-mannose + diphosphate [RHEA:15229]

Pathway: GDP-alpha-D-mannose biosynthesis (nucleotide-sugar biosynthesis) in Microbulbifer donghaiensis.
